Photobacterium damselae subsp. damselae WMD-P1
==============================================

Carbohydrate-active enzymes of this genome, by CAZy family (locus or protein name [GenBank protein]).
Taxonomy ID: 85581
Lineage: cellular organisms; Bacteria; Pseudomonadati; Pseudomonadota; Gammaproteobacteria; Vibrionales; Vibrionaceae; Photobacterium; Photobacterium damselae
Glycoside Hydrolases (GH) in 46 proteins; GlycosylTransferases (GT) in 37 proteins; Polysaccharide Lyases (PL) in 2 proteins; Carbohydrate Esterases (CE) in 4 proteins; Carbohydrate-Binding Modules (CBM) in 18 proteins

GH1 (1): WAX87_20555 [WZD71301.1]
GH2 (3): WAX87_05570 (EbgA) [WZD70382.1]; WAX87_02425 [WZD69803.1]; WAX87_16425 [WZD71548.1]
GH3 (1): WAX87_20030 (NagZ) [WZD71198.1]
GH9 (1): WAX87_02530 [WZD69818.1]
GH13 (2): WAX87_18835 [WZD70969.1]; WAX87_17065 (TreC) [WZD71665.1]
GH18 (1): WAX87_08685 [WZD68272.1]
GH18+CBM5 (1): WAX87_05920 [WZD70448.1]
GH18+CBM5+CBM5 (1): WAX87_20705 [WZD71330.1]
GH18+CBM5+CBM73 (1): WAX87_16220 [WZD71511.1]
GH19 (2): WAX87_11065 [WZD68724.1]; WAX87_15800 (fragment) [WZD71428.1]
GH20 (2): WAX87_02520 [WZD69816.1]; WAX87_04940 [WZD70265.1]
GH23 (4): WAX87_03135 (SltY) [WZD69933.1]; WAX87_16875 (MltC) [WZD71629.1]; WAX87_20265 [WZD71245.1]; WAX87_03850 (MltF) [WZD70745.1]
GH23+CBM50+CBM50+CBM50 (1): WAX87_12105 [WZD68881.1]
GH24 (1): WAX87_07845 [WZD68113.1]
GH36 (1): WAX87_18840 [WZD70970.1]
GH63 (1): WAX87_16320 (YgjK) [WZD71530.1]
GH73 (1): WAX87_04350 (FlgJ) [WZD70153.1]
GH77 (1): WAX87_19390 (MalQ) [WZD71077.1]
GH92 (5): WAX87_16795 [WZD71614.1]; WAX87_15625 [WZD71393.1]; WAX87_16805 [WZD71898.1]; WAX87_16810 [WZD71616.1]; WAX87_16265 [WZD71520.1]
GH94 (1): WAX87_02515 [WZD69815.1]
GH102 (1): WAX87_12485 (MltA) [WZD68948.1]
GH103 (1): WAX87_05160 [WZD70309.1]
GH105 (1): WAX87_17330 [WZD71718.1]
GH154 (1): WAX87_17405 [WZD71733.1]
GHnc (5): WAX87_12695 [WZD68982.1]; WAX87_15355 [WZD70853.1]; WAX87_10510 [WZD68617.1]; WAX87_09975 (MltG) [WZD68514.1]; WAX87_11940 [WZD68848.1]
GT2 (10): WAX87_08410 [WZD68220.1]; WAX87_11275 [WZD68764.1]; WAX87_10890 [WZD68690.1]; WAX87_10920 [WZD68696.1]; WAX87_05965 [WZD70457.1]; WAX87_14705 [WZD69313.1]; WAX87_11270 [WZD68763.1]; WAX87_18145 [WZD71867.1]; WAX87_14075 [WZD69193.1]; WAX87_11265 [WZD68762.1]
GT4 (8): WAX87_10925 [WZD68697.1]; WAX87_03345 [WZD69973.1]; WAX87_14040 [WZD69186.1]; WAX87_03350 [WZD69974.1]; WAX87_17595 [WZD71767.1]; WAX87_14105 [WZD69199.1]; WAX87_14680 [WZD69309.1]; WAX87_14070 [WZD69192.1]
GT5 (1): WAX87_18825 (GlgA) [WZD70967.1]
GT19 (1): WAX87_12275 (LpxB) [WZD68907.1]
GT25 (1): WAX87_14675 [WZD69308.1]
GT28 (1): WAX87_13535 (MurG) [WZD69107.1]
GT30 (1): WAX87_14715 (WaaA) [WZD70812.1]
GT35 (1): WAX87_19385 [WZD71076.1]
GT51 (4): WAX87_14455 [WZD69268.1]; WAX87_13300 (MrcB) [WZD69064.1]; WAX87_16015 (MrcB) [WZD71471.1]; WAX87_11865 (MtgA) [WZD68833.1]
GT80 (1): WAX87_10825 [WZD68677.1]
GT119 (3): WAX87_19010 (RodA) [WZD71002.1]; WAX87_11935 (MrdB) [WZD68847.1]; WAX87_13540 (FtsW) [WZD69108.1]
GT121 (2): WAX87_14050 [WZD69188.1]; WAX87_14670 [WZD69307.1]
GT124 (1): WAX87_11295 [WZD68768.1]
GTnc (2): WAX87_05955 [WZD70455.1]; WAX87_14055 [WZD69189.1]
PL8 (2): WAX87_17390 [WZD71730.1]; WAX87_17380 [WZD71728.1]
CE9 (3): WAX87_17315 (NagA) [WZD71715.1]; WAX87_04925 (NagA) [WZD70262.1]; WAX87_18565 (NagA) [WZD70917.1]
CE11 (1): WAX87_13510 (LpxC) [WZD69102.1]
CBM5+CBM5+GH19 (1): WAX87_20565 [WZD71303.1]
CBM5+GH18+CBM5 (1): WAX87_06595 [WZD70561.1]
CBM41+CBM48+GH13 (1): WAX87_18830 (PulA) [WZD70968.1]
CBM48+GH13 (2): WAX87_03065 (GlgX) [WZD69919.1]; WAX87_19395 (GlgB) [WZD71918.1]
CBM50 (5): WAX87_00375 [WZD69482.1]; WAX87_12845 [WZD68994.1]; WAX87_05060 (MepM) [WZD70289.1]; WAX87_09940 (LysM) [WZD68507.1]; WAX87_16890 [WZD71632.1]
CBM50+CBM50+CBM50 (1): WAX87_01550 [WZD69655.1]
CBMnc (1): WAX87_17335 [WZD71719.1]